Nucleotide Salvage Pathway in Thermomonas fusca DSM 15424
Subsystem of EMBL GEMs Thermomonas fusca DSM 15424, a genome-scale metabolic model of Thermomonas fusca DSM 15424. It holds 91 reactions and 56 genes.
The model file names no subsystems; reactions are grouped by the subsystem or pathway that their identifiers have in BiGG, VMH, KEGG or MetaCyc, so a group may be only a fragment of its pathway.

- AMP + ATP <=> 2 ADP in the cytosol. Adenylate kinase (EC 2.7.4.3), encoded by WP_028839199.1.
- AMP + GTP <=> ADP + GDP in the cytosol. Adentylate kinase (GTP) (EC 2.7.4.4), encoded by WP_028839199.1.
- ATP => CAMP + Diphosphate in the cytosol. Adenylate cyclase (EC 4.6.1.1), encoded by WP_028838945.1.
- CAMP + H2O => AMP + H+ in the cytosol. 3',5'-cyclic-nucleotide phosphodiesterase (EC 3.1.4.53), encoded by WP_028840406.1.
- AMP + H2O => Adenine + Alpha-D-Ribose 5-phosphate in the cytosol. AMP nucleosidase (EC 3.2.2.4), encoded by WP_028840275.1.
- Adenine + 5-Phospho-alpha-D-ribose 1-diphosphate => AMP + Diphosphate in the cytosol. Adenine phosphoribosyltransferase (EC 2.4.2.8), encoded by WP_028839085.1.
- Adenosine + Phosphate <=> Adenine + Alpha-D-Ribose 1-phosphate in the cytosol. Purine-nucleoside phosphorylase (Adenosine) (EC 2.4.2.1), encoded by WP_028838360.1.
- Deoxyadenosine + Phosphate <=> 2-Deoxy-D-ribose 1-phosphate + Adenine in the cytosol. Purine-nucleoside phosphorylase (Deoxyadenosine) (EC 2.4.2.1), encoded by WP_028838360.1.
- Deoxyuridine + Phosphate <=> 2-Deoxy-D-ribose 1-phosphate + Uracil in the cytosol. Deoxyuridine phosphorylase (EC 2.4.2.4), encoded by WP_028838360.1 or WP_028839369.1 or WP_028840095.1.
- Deoxyguanosine + Phosphate <=> 2-Deoxy-D-ribose 1-phosphate + Guanine in the cytosol. Purine-nucleoside phosphorylase (Deoxyguanosine) (EC 2.4.2.4), encoded by WP_028838360.1.
- Deoxyinosine + Phosphate <=> 2-Deoxy-D-ribose 1-phosphate + Hypoxanthine in the cytosol. Purine-nucleoside phosphorylase (Deoxyinosine) (EC 2.4.2.4), encoded by WP_028838360.1.
- Phosphate + Thymidine <=> 2-Deoxy-D-ribose 1-phosphate + Thymine in the cytosol. Thymidine phosphorylase (EC 2.4.2.4), encoded by WP_028839369.1 or WP_028840095.1.
- Hypoxanthine + 5-Phospho-alpha-D-ribose 1-diphosphate => IMP + Diphosphate in the cytosol. Hypoxanthine phosphoribosyltransferase (Hypoxanthine) (EC 2.4.2.8), encoded by WP_028838195.1.
- H2O + IMP => Inosine + Phosphate in the cytosol. 5'-nucleotidase (IMP) (EC 3.1.3.5), encoded by WP_028838975.1.
- H2O + Inosine => Hypoxanthine + D-Ribose in the cytosol. Inosine hydrolase (EC 3.2.2.8), encoded by WP_028838660.1.
- Inosine + Phosphate <=> Hypoxanthine + Alpha-D-Ribose 1-phosphate in the cytosol. Purine-nucleoside phosphorylase (Inosine) (EC 2.4.2.15), encoded by WP_028838360.1.
- Guanosine + Phosphate <=> Guanine + Alpha-D-Ribose 1-phosphate in the cytosol. Purine-nucleoside phosphorylase (Guanosine) (EC 2.4.2.15), encoded by WP_028838360.1.
- Guanine + H+ + H2O => Ammonium + Xanthine in the cytosol. Guanine deaminase (EC 3.5.4.3), encoded by WP_028840139.1.
- Phosphate + Xanthosine <=> Alpha-D-Ribose 1-phosphate + Xanthine in the cytosol. Purine-nucleoside phosphorylase (Xanthosine) (EC 2.4.2.1), encoded by WP_028838360.1.
- Guanine + 5-Phospho-alpha-D-ribose 1-diphosphate => GMP + Diphosphate in the cytosol. Guanine phosphoribosyltransferase (EC 2.4.2.8), encoded by WP_028838195.1.
- ATP + GMP <=> ADP + GDP in the cytosol. Guanylate kinase (GMP:ATP) (EC 2.7.4.8), encoded by WP_028839807.1.
- GMP + H2O => Guanosine + Phosphate in the cytosol. 5'-nucleotidase (GMP) (EC 3.1.3.5), encoded by WP_028838975.1.
- 5-Phospho-alpha-D-ribose 1-diphosphate + Uracil => Diphosphate + UMP in the cytosol. Uracil phosphoribosyltransferase (EC 2.4.2.9), encoded by WP_028838911.1.
- H2O + UMP => Phosphate + Uridine in the cytosol. 5'-nucleotidase (UMP) (EC 3.1.3.5), encoded by WP_028838975.1 or WP_028839896.1.
- ATP + UMP <=> ADP + UDP in the cytosol. UMP kinase (EC 2.7.4.4), encoded by WP_028838279.1 or WP_028839015.1.
- 2 ATP + H+ => P1,P4-Bis(5'-adenosyl) tetraphosphate + Diphosphate in the cytosol. Ap4A synthetase (EC 2.7.7), encoded by WP_028838307.1.
- P1,P4-Bis(5'-adenosyl) tetraphosphate + H2O => 2 ADP + 2 H+ in the cytosol. Ap4A hydrolase (EC 3.6.1.41), encoded by WP_028840339.1.
- ATP + H+ + H2O => ITP + Ammonium in the cytosol. ATP amine hydrolysis (spontaneous) (EC 3.5.4.18), spontaneous (no gene).
- AMP + ITP <=> ADP + IDP in the cytosol. Adentylate kinase (ITP), encoded by WP_028839199.1.
- H2O + ITP => H+ + IDP + Phosphate in the cytosol. Nucleoside-triphosphatase (ITP) (EC 3.6.1.5), encoded by WP_028840280.1.
- H2O + ITP => H+ + IMP + Diphosphate in the cytosol. Nucleoside triphosphate pyrophosphorylase (itp) (EC 3.6.1.8), encoded by WP_028839804.1.
- Cytosine + H+ + H2O => Ammonium + Uracil in the cytosol. Cytosine deaminase (EC 3.5.4.1), encoded by WP_083961133.1.
- ATP + CMP <=> ADP + CDP in the cytosol. Cytidylate kinase (CMP) (EC 2.7.4.25), encoded by WP_028838279.1.
- ATP + CDP <=> ADP + CTP in the cytosol. Nucleoside-diphosphate kinase (ATP:CDP) (EC 2.7.4.6), encoded by WP_028838269.1.
- CTP + H2O => CDP + H+ + Phosphate in the cytosol. Nucleoside-triphosphatase (CTP) (EC 3.6.1.5), encoded by WP_028840280.1.
- CDP + Reduced thioredoxin => DCDP + H2O + Oxidized thioredoxin in the cytosol. Ribonucleoside-diphosphate reductase (CDP) (EC 1.17.4.1), encoded by WP_028839864.1 or WP_038053861.1.
- ATP + DCMP <=> ADP + DCDP in the cytosol. Cytidylate kinase (dCMP) (EC 2.7.4.25), encoded by WP_028838279.1.
- ATP + DCDP <=> ADP + DCTP in the cytosol. Nucleoside-diphosphate kinase (ATP:dCDP) (EC 2.7.4.6), encoded by WP_028838269.1.
- DCTP + H+ + H2O => DUTP + Ammonium in the cytosol. DCTP deaminase (EC 3.5.4.13), encoded by WP_028838855.1.
- DUTP + H2O => DUMP + H+ + Diphosphate in the cytosol. DUTP diphosphatase (EC 3.6.1.23), encoded by WP_028839470.1.
- DUMP + H2O => Deoxyuridine + Phosphate in the cytosol. 5'-nucleotidase (dUMP) (EC 3.1.3.89), encoded by WP_028838975.1 or WP_028839896.1.
- ATP + Deoxyuridine => ADP + DUMP + H+ in the cytosol. Deoxyuridine kinase (ATP:Deoxyuridine) (EC 2.7.1.21), encoded by WP_028840411.1.
- DUMP + 5,10-Methylenetetrahydrofolate => 7,8-Dihydrofolate + DTMP in the cytosol. Thymidylate synthase (EC 2.1.1.45), encoded by WP_028840337.1.
- ATP + DTMP <=> ADP + DTDP in the cytosol. DTMP kinase (EC 2.7.4.9), encoded by WP_038052505.1.
- ATP + DTDP <=> ADP + DTTP in the cytosol. Nucleoside-diphosphate kinase (ATP:dTDP) (EC 2.7.4.6), encoded by WP_028838269.1.
- DTTP + H2O => DTMP + H+ + Diphosphate in the cytosol. Nucleoside triphosphate pyrophosphorylase (dttp) (EC 3.6.1.19), encoded by WP_028840327.1.
- DTMP + H2O => Phosphate + Thymidine in the cytosol. 5'-nucleotidase (dTMP) (EC 3.1.3.89), encoded by WP_028838975.1 or WP_028839896.1.
- ATP + Thymidine => ADP + DTMP + H+ in the cytosol. Thymidine kinase (ATP:thymidine) (EC 2.7.1.21), encoded by WP_028840411.1.
- ATP + DUMP <=> ADP + DUDP in the cytosol. Uridylate kinase (dUMP) (EC 2.7.4.9), encoded by WP_028839015.1.
- ATP + DUDP <=> ADP + DUTP in the cytosol. Nucleoside-diphosphate kinase (ATP:dUDP) (EC 2.7.4.6), encoded by WP_028838269.1.
- DCTP + H2O => DCMP + H+ + Diphosphate in the cytosol. Nucleoside triphosphate pyrophosphorylase (dctp) (EC 3.6.1.65), encoded by WP_028840327.1 or WP_051246928.1.
- DCMP + H2O => Deoxycytidine + Phosphate in the cytosol. 5'-nucleotidase (dCMP) (EC 3.1.3.89), encoded by WP_028838975.1.
- Deoxycytidine + H+ + H2O => Deoxyuridine + Ammonium in the cytosol. Deoxycytidine deaminase (EC 3.5.4.5), encoded by WP_028840096.1.
- CTP + H2O => CMP + H+ + Diphosphate in the cytosol. Nucleoside triphosphate pyrophosphorylase (ctp) (EC 3.6.1.8), encoded by WP_028840327.1 or WP_051246928.1.
- CTP + Reduced thioredoxin => DCTP + H2O + Oxidized thioredoxin in the cytosol. Ribonucleoside triphosphate reductase  CTP (EC 1.17.4.2), encoded by WP_051246374.1 or WP_051247322.1.
- 2 GTP => 2 Diphosphate + Cyclic diguanosine monophosphate in the cytosol. Diguanylate cyclase, encoded by WP_028838308.1 or WP_028838640.1 or WP_028839084.1 or WP_028839232.1 or WP_028839479.1 or WP_028840330.1 or WP_038054360.1 or WP_051246432.1 or WP_051246955.1 or WP_051247020.1 or WP_051247138.1 or WP_051247164.1 or WP_083960897.1 or WP_083960899.1 or WP_083960931.1 or WP_083960989.1 or WP_083961046.1.
- GTP + H+ + H2O => Ammonium + XTP in the cytosol. GTP amine hydrolysis (spontaneous), spontaneous (no gene).
- H2O + XTP => H+ + Diphosphate + Xanthosine 5'-phosphate in the cytosol. Nucleoside triphosphate pyrophosphorylase (xtp) (EC 3.6.1.66), encoded by WP_028839804.1.
- H2O + Xanthosine 5'-phosphate => Phosphate + Xanthosine in the cytosol. 5'-nucleotidase (XMP) (EC 3.1.3.5), encoded by WP_028838975.1.
- H2O + Xanthosine => D-Ribose + Xanthine in the cytosol. Xanthosine hydrolase (EC 3.2.2.1), encoded by WP_028838660.1.
- GTP => 3',5'-Cyclic GMP + Diphosphate in the cytosol. Guanylate cyclase (EC 4.6.1.2), encoded by WP_028838945.1.
- 3',5'-Cyclic GMP + H2O => GMP + H+ in the cytosol. 3',5'-cyclic-nucleotide phosphodiesterase (EC 3.1.4.35), encoded by WP_028840406.1.
- H2O + 5-Phosphoguanylyl(3->5)guanosine => 2 GMP + H+ in the cytosol. Linear diguanylate phosphodiesterase, no gene assigned.
- ATP + GDP <=> ADP + GTP in the cytosol. Nucleoside-diphosphate kinase (ATP:GDP) (EC 2.7.4.6), encoded by WP_028838269.1.
- ATP + UDP <=> ADP + UTP in the cytosol. Nucleoside-diphosphate kinase (ATP:UDP) (EC 2.7.4.6), encoded by WP_028838269.1.
- H2O + UTP => H+ + Diphosphate + UMP in the cytosol. Nucleoside triphosphate pyrophosphorylase (utp) (EC 3.6.1.8), encoded by WP_028840327.1.
- Reduced thioredoxin + UTP => DUTP + H2O + Oxidized thioredoxin in the cytosol. Ribonucleoside triphosphate reductase  UTP (EC 1.17.4.2), encoded by WP_051246374.1 or WP_051247322.1.
- ATP + H+ + Nicotinate D-ribonucleotide <=> Deamino-NAD+ + Diphosphate in the cytosol. Nicotinate-nucleotide adenylyltransferase (EC 2.7.7.18), encoded by WP_028840028.1 or WP_051246545.1.
- CMP + H2O => Cytidine + Phosphate in the cytosol. 5'-nucleotidase (CMP) (EC 3.1.3.91), encoded by WP_028838975.1.
- Cytidine + H+ + H2O => Ammonium + Uridine in the cytosol. Cytidine deaminase (EC 3.5.4.5), encoded by WP_028840096.1.
- AMP + H2O => Adenosine + Phosphate in the cytosol. 5'-nucleotidase (AMP) (EC 3.1.3.5), encoded by WP_028838975.1.
- Adenosine + ATP => ADP + AMP + H+ in the cytosol. Adenosine kinase (EC 2.7.1.74), encoded by WP_028839199.1 or WP_028839871.1.
- GTP + H2O => GDP + H+ + Phosphate in the cytosol. Nucleoside-triphosphatase (GTP) (EC 3.6.5.6), encoded by WP_028840280.1.
- GTP + H2O => GMP + H+ + Diphosphate in the cytosol. Nucleoside triphosphate pyrophosphorylase (gtp) (EC 3.6.1.8), encoded by WP_028840327.1.
- ATP + H2O => AMP + H+ + Diphosphate in the cytosol. Nucleoside triphosphate pyrophosphorylase (atp) (EC 3.6.1.8), encoded by WP_028840327.1.
- ADP + Reduced thioredoxin => DADP + H2O + Oxidized thioredoxin in the cytosol. Ribonucleoside-diphosphate reductase (ADP) (EC 1.17.4.1), encoded by WP_028839864.1 or WP_038053861.1.
- ATP + DAMP <=> ADP + DADP in the cytosol. Deoxyadenylate kinase (EC 2.7.4.3), encoded by WP_028839199.1 or WP_028840261.1.
- ATP + DADP <=> ADP + DATP in the cytosol. Nucleoside-diphosphate kinase (ATP:dADP) (EC 2.7.4.6), encoded by WP_028838269.1.
- DATP + H+ + H2O => DITP + Ammonium in the cytosol. DATP amine hydrolysis (spontaneous), spontaneous (no gene).
- DITP + H2O => DIMP + H+ + Diphosphate in the cytosol. Nucleoside triphosphate pyrophosphorylase (ditp) (EC 3.6.1.66), encoded by WP_028839804.1.
- DIMP + H2O => Deoxyinosine + Phosphate in the cytosol. 5'-nucleotidase (dIMP), encoded by WP_028838975.1.
- DATP + H2O => DAMP + H+ + Diphosphate in the cytosol. Nucleoside triphosphate pyrophosphorylase (datp) (EC 3.6.1.19), encoded by WP_028840327.1.
- DAMP + H2O => Deoxyadenosine + Phosphate in the cytosol. 5'-nucleotidase (dAMP) (EC 3.1.3.89), encoded by WP_028838975.1.
- GDP + Reduced thioredoxin => DGDP + H2O + Oxidized thioredoxin in the cytosol. Ribonucleoside-diphosphate reductase (GDP) (EC 1.17.4.1), encoded by WP_028839864.1 or WP_038053861.1.
- ATP + DGMP <=> ADP + DGDP in the cytosol. Deoxyguanylate kinase (dGMP:ATP) (EC 2.7.4.8), encoded by WP_028839807.1.
- ATP + DGDP <=> ADP + DGTP in the cytosol. Nucleoside-diphosphate kinase (ATP:dGDP) (EC 2.7.4.6), encoded by WP_028838269.1.
- DGTP + H2O => DGMP + H+ + Diphosphate in the cytosol. Nucleoside triphosphate pyrophosphorylase (dgtp) (EC 3.6.1.19), encoded by WP_028840327.1.
- DGMP + H2O => Deoxyguanosine + Phosphate in the cytosol. 5'-nucleotidase (dGMP) (EC 3.1.3.89), encoded by WP_028838975.1.
- Reduced thioredoxin + UDP => DUDP + H2O + Oxidized thioredoxin in the cytosol. Ribonucleoside-diphosphate reductase (UDP) (EC 1.17.4.1), encoded by WP_028839864.1 or WP_038053861.1.
- ATP + Reduced thioredoxin => DATP + H2O + Oxidized thioredoxin in the cytosol. Ribonucleoside triphosphate reductase  ATP (EC 1.17.4.2), encoded by WP_051246374.1 or WP_051247322.1.
- GTP + Reduced thioredoxin => DGTP + H2O + Oxidized thioredoxin in the cytosol. Ribonucleoside triphosphate reductase  GTP (EC 1.17.4.2), encoded by WP_051246374.1 or WP_051247322.1.

Genes: WP_028839199.1, WP_028838945.1, WP_028839871.1, WP_028839085.1, WP_028840275.1, WP_028840339.1, WP_028838307.1, WP_083961133.1, WP_028840096.1, WP_028838279.1, WP_028840261.1, WP_028838855.1, WP_028839807.1, WP_028838308.1, WP_028838640.1, WP_028839084.1, WP_028839232.1, WP_028839479.1, WP_028840330.1, WP_038054360.1, WP_051246432.1, WP_051246955.1, WP_051247020.1, WP_051247138.1, WP_051247164.1, WP_083960897.1, WP_083960899.1, WP_083960931.1, WP_083960989.1, WP_083961046.1, WP_038052505.1, WP_028840411.1, WP_028838360.1, WP_028839369.1, WP_028840095.1, WP_028839470.1, WP_028840139.1, WP_028838195.1, WP_028838660.1, WP_028838269.1, WP_028840028.1, WP_051246545.1, WP_028838975.1, WP_028839896.1, WP_028840280.1, WP_028840327.1, WP_028839804.1, WP_051246928.1, WP_028840406.1, WP_028839864.1, WP_038053861.1, WP_051246374.1, WP_051247322.1, WP_028840337.1, WP_028839015.1, WP_028838911.1